S-adenosylmethioninamine biosynthesis in Halalkalibacter wakoensis JCM 9140

Class: Amine and polyamine biosynthesis. Proteins placed by automatic annotation (unreviewed entries).

Sub-pathway: S-adenosylmethioninamine from S-adenosyl-L-methionine
Step 1 of 1: adenosylmethionine decarboxylase (EC 4.1.1.50). Genes: speD (JCM9140_1141, W4Q0B3), speH (JCM9140_4082, W4Q7J9)
  S-adenosyl-L-methionine + H(+) = S-adenosyl 3-(methylsulfanyl)propylamine + CO2 [RHEA:15981]
